MapMan bin: 8 > 2 > 2 > 9
Species: Solanum tuberosum
Database: MapMan bin assignment (Mercator4 v7, UniTato)
Identifier: 8.2.2.9
Parent bin: Secondary metabolism > phenolics biosynthesis > flavonoid biosynthesis
Child terms with annotated genes: 8 > 2 > 2 > 9 > 1 (1); 8 > 2 > 2 > 9 > 2 (1)

8 > 2 > 2 > 9 > 1 (1):
- Soltu.DM.01G008170

8 > 2 > 2 > 9 > 2 (1):
- Soltu.DM.09G023990
